Path2Models BMID000000140399: genome-scale metabolic model of Toxoplasma gondii ME49
Generated automatically from KEGG and MetaCyc with the SuBliMinaL Toolbox for the Path2Models project (PMID 24180668). The file also holds 1246 placeholder transport steps without genes, one for each metabolite, which are not listed.

The model has 1343 reactions, 2433 metabolites and 811 genes. Metabolites by compartment: intracellular 1200, extracellular 1200, biomass 33.
The model assigns no subsystems; reactions are grouped by the KEGG pathway of their KEGG reaction, so a group may be only a fragment of its pathway. Arrows are two-way because the pipeline did not curate directions.

Subsystems (reactions, genes):
- Reactions with no subsystem: 394, 261
- Purine metabolism: 77, 100
- Pyrimidine metabolism: 47, 70
- Amino sugar and nucleotide sugar metabolism: 45, 25
- Fatty acid biosynthesis: 45, 16
- Glycolysis / Gluconeogenesis: 39, 58
- Pyruvate metabolism: 38, 36
- Glycerophospholipid metabolism: 34, 33
- Arginine and proline metabolism: 32, 19
- Carbon fixation pathways in prokaryotes: 31, 34
- Valine, leucine and isoleucine degradation: 30, 23
- Pentose phosphate pathway: 29, 40
- Folate biosynthesis: 28, 14
- Methane metabolism: 26, 37
- Citrate cycle (TCA cycle): 26, 33
- Glycine, serine and threonine metabolism: 26, 28
- Fatty acid degradation: 26, 13
- Alanine, aspartate and glutamate metabolism: 26, 25
- Cysteine and methionine metabolism: 26, 18
- Aminoacyl-tRNA biosynthesis: 26, 56
- Phenylalanine, tyrosine and tryptophan biosynthesis: 24, 8
- Carbon fixation in photosynthetic organisms: 23, 37
- Starch and sucrose metabolism: 23, 13
- Butanoate metabolism: 23, 15
- Fatty acid elongation: 23, 15
- One carbon pool by folate: 23, 7
- Lysine biosynthesis: 23, 10
- Terpenoid backbone biosynthesis: 21, 16
- Glutathione metabolism: 20, 25
- Ubiquinone and other terpenoid-quinone biosynthesis: 20, 6
- Glyoxylate and dicarboxylate metabolism: 19, 20
- Lysine degradation: 17, 10
- Fructose and mannose metabolism: 16, 25
- Propanoate metabolism: 16, 8
- Pantothenate and CoA biosynthesis: 15, 9
- Biosynthesis of unsaturated fatty acids: 14, 16
- N-Glycan biosynthesis: 14, 15
- Nicotinate and nicotinamide metabolism: 14, 8
- Porphyrin and chlorophyll metabolism: 14, 15
- Inositol phosphate metabolism: 13, 17
- Galactose metabolism: 12, 9
- Sulfur metabolism: 12, 6
- Ascorbate and aldarate metabolism: 10, 2
- Valine, leucine and isoleucine biosynthesis: 10, 2
- Sphingolipid metabolism: 10, 4
- Histidine metabolism: 10, 0
- Tyrosine metabolism: 9, 2
- Phenylalanine metabolism: 9, 5
- Selenocompound metabolism: 9, 6
- Vitamin B6 metabolism: 9, 5
- Biotin metabolism: 9, 5
- Aminobenzoate degradation: 8, 2
- Glycerolipid metabolism: 8, 12
- beta-Alanine metabolism: 8, 4
- Tryptophan metabolism: 6, 6
- Ether lipid metabolism: 6, 5
- alpha-Linolenic acid metabolism: 6, 2
- Benzoate degradation: 5, 3
- Taurine and hypotaurine metabolism: 5, 7
- Nitrogen metabolism: 5, 5
- Various types of N-glycan biosynthesis: 5, 7
- Glycosylphosphatidylinositol(GPI)-anchor biosynthesis: 5, 6
- Thiamine metabolism: 5, 6
- Pentose and glucuronate interconversions: 4, 3
- Isoquinoline alkaloid biosynthesis: 4, 2
- Tropane, piperidine and pyridine alkaloid biosynthesis: 4, 2
- Streptomycin biosynthesis: 4, 5
- Arachidonic acid metabolism: 4, 3
- Lipoic acid metabolism: 4, 2
- Primary bile acid biosynthesis: 4, 1
- Steroid hormone biosynthesis: 4, 1
- Retinol metabolism: 4, 2
- C5-Branched dibasic acid metabolism: 4, 0
- Synthesis and degradation of ketone bodies: 3, 4
- D-Glutamine and D-glutamate metabolism: 3, 4
- Cyanoamino acid metabolism: 3, 6
- Glucosinolate biosynthesis: 3, 2
- Zeatin biosynthesis: 3, 1
- Phenylpropanoid biosynthesis: 3, 1
- Biosynthesis of siderophore group nonribosomal peptides: 3, 0
- Novobiocin biosynthesis: 2, 1
- Caprolactam degradation: 2, 2
- Riboflavin metabolism: 2, 2
- Phosphonate and phosphinate metabolism: 2, 3
- Chloroalkane and chloroalkene degradation: 2, 1
- Sesquiterpenoid and triterpenoid biosynthesis: 2, 1
- Tetracycline biosynthesis: 1, 1
- Aflatoxin biosynthesis: 1, 1
- Mucin type O-Glycan biosynthesis: 1, 3
- Butirosin and neomycin biosynthesis: 1, 1
- Biosynthesis of ansamycins: 1, 1
- Geraniol degradation: 1, 1
- Dioxin degradation: 1, 0
- Xylene degradation: 1, 0
- Steroid biosynthesis: 1, 1
- Benzoxazinoid biosynthesis: 1, 0
- Betalain biosynthesis: 1, 0
- Penicillin and cephalosporin biosynthesis: 1, 1

Biomass reaction BIOMASS_REACTION: glycine + L-tyrosine zwitterion + L-aspartate(1-) + L-lysinium(1+) + L-threonine zwitterion + L-isoleucine zwitterion + L-leucine zwitterion + L-valine zwitterion + L-argininium(1+) + L-asparagine zwitterion + glutamate(1-) + L-glutamine zwitterion + L-proline + L-histidine zwitterion + L-alanine zwitterion + L-serine + L-cysteine zwitterion + L-methionine zwitterion + L-phenylalanine + L-tryptophan zwitterion + AMP + GMP(3-) + CMP + UMP(2-) + dAMP + dGMP(2-) + dCMP(2-) + dTMP + glycogen + ATP => ADP + phosphate + biomass